L-homocysteine biosynthesis in Rhizophagus irregularis

Class: Amino-acid biosynthesis. Proteins placed by automatic annotation (unreviewed entries).

Sub-pathway: L-homocysteine from S-adenosyl-L-homocysteine
Step 1 of 1: adenosylhomocysteinase (EC 3.13.2.1). Genes: RhiirA4_397473 (A0A2I1G781), RhiirA4_410005 (A0A2I1H728)
  S-adenosyl-L-homocysteine + H2O = L-homocysteine + adenosine [RHEA:21708]
